2-deoxy-D-ribose 1-phosphate degradation in Salvator merianae

Class: Carbohydrate degradation. Proteins placed by automatic annotation (unreviewed entries).

Sub-pathway: D-glyceraldehyde 3-phosphate and acetaldehyde from 2-deoxy-alpha-D-ribose 1-phosphate
Step 2 of 2: deoxyribose-phosphate aldolase (EC 4.1.2.4). Genes: ENSSMRG00000005615.1 (A0A8D0DIN1)
  2-deoxy-D-ribose 5-phosphate = D-glyceraldehyde 3-phosphate + acetaldehyde [RHEA:12821]
